# Histidine metabolism - Brucella ovis
KEGG pathway bov00340
Organism: Brucella ovis (Prokaryotes > Bacteria > Alphaproteobacteria > Brucella)
Genes are placed on KEGG's reference pathway by orthology. The organism may not use every step.
Class: Metabolism > Amino acid metabolism

Histidine biosynthesis, PRPP => histidine (module M00026, complete in this genome):
(1) 5-Phospho-alpha-D-ribose 1-diphosphate <=> 1-(5-Phospho-D-ribosyl)-ATP. 1-(5-Phospho-D-ribosyl)-ATP + Diphosphate <=> ATP + 5-Phospho-alpha-D-ribose 1-diphosphate (R01071, EC 2.4.2.17). Catalysed by ATP phosphoribosyltransferase: BOV_A0171; ATP phosphoribosyltransferase regulatory subunit: BOV_A0170.
(2) 1-(5-Phospho-D-ribosyl)-ATP => Phosphoribosyl-AMP. 1-(5-Phospho-D-ribosyl)-ATP + H2O <=> Phosphoribosyl-AMP + Diphosphate (R04035, EC 3.6.1.31). Catalysed by phosphoribosyl-ATP pyrophosphohydrolase: hisE (BOV_2006).
(3) Phosphoribosyl-AMP => 5-(5-Phospho-D-ribosylaminoformimino)-1-(5-phosphoribosyl)-imidazole-4-carboxamide. Phosphoribosyl-AMP + H2O <=> 5-(5-Phospho-D-ribosylaminoformimino)-1-(5-phosphoribosyl)-imidazole-4-carboxamide (R04037, EC 3.5.4.19). Catalysed by phosphoribosyl-AMP cyclohydrolase: hisI (BOV_1042).
(4) 5-(5-Phospho-D-ribosylaminoformimino)-1-(5-phosphoribosyl)-imidazole-4-carboxamide <=> N-(5'-Phospho-D-1'-ribulosylformimino)-5-amino-1-(5''-phospho-D-ribosyl)-4-imidazolecarboxamide (R04640, EC 5.3.1.16). Catalysed by phosphoribosylformimino-5-aminoimidazole carboxamide ribotide isomerase: hisA (BOV_2004).
(5) N-(5'-Phospho-D-1'-ribulosylformimino)-5-amino-1-(5''-phospho-D-ribosyl)-4-imidazolecarboxamide => D-erythro-1-(Imidazol-4-yl)glycerol 3-phosphate. N-(5'-Phospho-D-1'-ribulosylformimino)-5-amino-1-(5''-phospho-D-ribosyl)-4-imidazolecarboxamide + L-Glutamine <=> D-erythro-1-(Imidazol-4-yl)glycerol 3-phosphate + 1-(5'-Phosphoribosyl)-5-amino-4-imidazolecarboxamide + L-Glutamate (R04558, EC 4.3.2.10). Catalysed by imidazole glycerol-phosphate synthase subunit HisF: hisF (BOV_2005); imidazole glycerol-phosphate synthase subunit HisH: hisH (BOV_2003).
(6) D-erythro-1-(Imidazol-4-yl)glycerol 3-phosphate => 3-(Imidazol-4-yl)-2-oxopropyl phosphate. D-erythro-1-(Imidazol-4-yl)glycerol 3-phosphate <=> 3-(Imidazol-4-yl)-2-oxopropyl phosphate + H2O (R03457, EC 4.2.1.19). Catalysed by imidazoleglycerol-phosphate dehydratase: hisB (BOV_2001).
(7) 3-(Imidazol-4-yl)-2-oxopropyl phosphate <=> L-Histidinol phosphate. L-Histidinol phosphate + 2-Oxoglutarate <=> 3-(Imidazol-4-yl)-2-oxopropyl phosphate + L-Glutamate (R03243, EC 2.6.1.9). Catalysed by histidinol-phosphate aminotransferase: BOV_0630, hisC (BOV_1912).
(8) L-Histidinol phosphate => L-Histidinol. L-Histidinol phosphate + H2O <=> L-Histidinol + Orthophosphate (R03013, EC 3.1.3.15). Catalysed by histidinol-phosphatase: BOV_A0043.
(9) L-Histidinol => L-Histidinal. L-Histidinol + NAD+ <=> L-Histidinal + NADH + H+ (R03012, EC 1.1.1.23). Catalysed by histidinol dehydrogenase: hisD (BOV_0270).
(10) L-Histidinal => L-Histidine. L-Histidinal + H2O + NAD+ <=> L-Histidine + NADH + H+ (R01163, EC 1.1.1.23). Catalysed by histidinol dehydrogenase: hisD.

Histidine degradation, histidine => N-formiminoglutamate => glutamate (module M00045, complete in this genome):
(1) L-Histidine => Urocanate. L-Histidine <=> Urocanate + Ammonia (R01168, EC 4.3.1.3). Catalysed by histidine ammonia-lyase: hutH (BOV_A0872).
(2) Urocanate => 4-Imidazolone-5-propanoate. 4-Imidazolone-5-propanoate <=> Urocanate + H2O (R02914, EC 4.2.1.49). Catalysed by urocanate hydratase: hutU (BOV_A0874).
(3) 4-Imidazolone-5-propanoate => N-Formimino-L-glutamate. 4-Imidazolone-5-propanoate + H2O <=> N-Formimino-L-glutamate (R02288, EC 3.5.2.7). Catalysed by imidazolonepropionase: hutI (BOV_A0871).
(4) N-Formimino-L-glutamate => N-Formyl-L-glutamate. N-Formimino-L-glutamate + H2O <=> N-Formyl-L-glutamate + Ammonia (R02286, EC 3.5.3.13). Catalysed by formimidoylglutamate deiminase: hutF (BOV_A0870).
(5) N-Formyl-L-glutamate => L-Glutamate. N-Formyl-L-glutamate + H2O <=> Formate + L-Glutamate (R00525, EC 3.5.1.68). Catalysed by N-formylglutamate deformylase: hutG (BOV_A0873).

Further reactions:
  Imidazole-4-acetaldehyde => Imidazole-4-acetate. Imidazole-4-acetaldehyde + NAD+ + H2O <=> Imidazole-4-acetate + NADH + H+ (R04065, EC 1.2.1.3). Catalysed by aldehyde dehydrogenase (NAD+): BOV_A0956, BOV_A0631.

Modules complete in this genome:
  Histidine biosynthesis, PRPP => histidine (M00026)
  Histidine degradation, histidine => N-formiminoglutamate => glutamate (M00045)
